Organism: Canis familiaris

Inferred computationally, by protein orthology, from the curated human pathway; names of forms and residue numbers follow that pathway's proteins.

Steps:

Reaction 1: TTPA transports alpha-TOH from lysosomal membrane to plasma membrane
alpha-TOH [lysosomal membrane] → alpha-TOH [plasma membrane]
Enzyme or catalyst: TTPA [cytosol], lipid transfer activity
Where:
  alpha-TOH = (R,R,R)-alpha-tocopherol
PMID: 7937827, 7832785, 26981194, 25262571, 7887897, 16024914

Genes (1): TTPA

Pathway: Vitamin E transport
Reactome R-CFA-8877627; GO: vitamin E metabolic process (GO:0042360)

Part of: Metabolism of fat-soluble vitamins

PMID: 26981194, 25262571